Propanoate metabolism - Cryptococcus decagattii
KEGG pathway cdec00640
Organism: Cryptococcus decagattii (Eukaryotes > Fungi > Basidiomycetes > Tremellomycetes)
Derived from the reference map by orthology, which does not show that the pathway is active here.
Class: Metabolism > Carbohydrate metabolism

## Malonate semialdehyde pathway, propanoyl-CoA => acetyl-CoA (module M00013, partly present)
(1) Propanoyl-CoA <=> Propenoyl-CoA. Propanoyl-CoA + Oxygen <=> Propenoyl-CoA + Hydrogen peroxide (R12356, EC 1.3.3.6). Catalysed by acyl-CoA oxidase: IAS62_005416 (89992186).
(2) Propenoyl-CoA <=> 3-Hydroxypropionyl-CoA. 3-Hydroxypropionyl-CoA <=> Propenoyl-CoA + H2O (R03045, EC 4.2.1.17, 4.2.1.-). Catalysed by enoyl-CoA hydratase: IAS62_006175 (89992944); multifunctional beta-oxidation protein: IAS62_003986 (89990758).
(3) 3-Hydroxypropionyl-CoA => 3-Hydroxypropanoate. 3-Hydroxypropanoate + CoA <=> 3-Hydroxypropionyl-CoA + H2O (R03158, EC 3.1.2.4). Catalysed by 3-hydroxyisobutyryl-CoA hydrolase: IAS62_003418 (89990190).
(4) 3-Hydroxypropanoate <=> 3-Oxopropanoate. Reaction R01608. No gene is listed for this step.
(5) 3-Oxopropanoate => Acetyl-CoA. 3-Oxopropanoate + CoA + NAD+ <=> Acetyl-CoA + CO2 + NADH + H+ (R00705, EC 1.2.1.18, 1.2.1.27). Catalysed by malonate-semialdehyde dehydrogenase (acetylating) / methylmalonate-semialdehyde dehydrogenase: IAS62_000466 (89987242), IAS62_006004 (89992773). Alternatively: 3-Oxopropanoate + CoA + NADP+ <=> Acetyl-CoA + CO2 + NADPH + H+ (R00706, EC 1.2.1.18). Catalysed by malonate-semialdehyde dehydrogenase (acetylating) / methylmalonate-semialdehyde dehydrogenase: IAS62_000466, IAS62_006004.

## Further reactions
- (2S,3R)-3-Hydroxybutane-1,2,3-tricarboxylate <=> Succinate. (2S,3R)-3-Hydroxybutane-1,2,3-tricarboxylate <=> Pyruvate + Succinate (R00409, EC 4.1.3.30). Catalysed by isocitrate/methylisocitrate lyase: IAS62_002591 (89989364).
- Propanoyl-CoA <=> Propionyladenylate. Propionyladenylate + CoA <=> AMP + Propanoyl-CoA (R00926, EC 6.2.1.1). Catalysed by acetyl-CoA synthetase: IAS62_001634 (89988408).
- Propionyladenylate <=> Propanoate. ATP + Propanoate <=> Diphosphate + Propionyladenylate (R01354, EC 6.2.1.1). Catalysed by acetyl-CoA synthetase: IAS62_001634.
- Thiamin diphosphate + 2-Oxobutanoate => 2-(alpha-Hydroxypropyl)thiamine diphosphate. 2-Oxobutanoate + Thiamin diphosphate <=> 2-(alpha-Hydroxypropyl)thiamine diphosphate + CO2 (R10996, EC 1.2.4.4). Catalysed by 2-oxoisovalerate dehydrogenase E1 component subunit alpha: IAS62_004463 (89991235); 2-oxoisovalerate dehydrogenase E1 component subunit beta: IAS62_002039 (89988813).
- 2-(alpha-Hydroxypropyl)thiamine diphosphate + Enzyme N6-(lipoyl)lysine <=> Enzyme N6-(S-propyldihydrolipoyl)lysine + Thiamin diphosphate (R10997, EC 1.2.4.4). Catalysed by 2-oxoisovalerate dehydrogenase E1 component subunit alpha: IAS62_004463; 2-oxoisovalerate dehydrogenase E1 component subunit beta: IAS62_002039.
- Enzyme N6-(S-propyldihydrolipoyl)lysine => Enzyme N6-(dihydrolipoyl)lysine + Propanoyl-CoA. Propanoyl-CoA + Enzyme N6-(dihydrolipoyl)lysine <=> CoA + Enzyme N6-(S-propyldihydrolipoyl)lysine (R10998, EC 2.3.1.168). Catalysed by 2-oxoisovalerate dehydrogenase E2 component (dihydrolipoyl transacylase): IAS62_001956 (89988730).
- Enzyme N6-(dihydrolipoyl)lysine => Enzyme N6-(lipoyl)lysine. Enzyme N6-(dihydrolipoyl)lysine + NAD+ <=> Enzyme N6-(lipoyl)lysine + NADH + H+ (R07618, EC 1.8.1.4). Catalysed by dihydrolipoyl dehydrogenase: IAS62_005138 (89991908).
- Propanoate <=> Propanoyl phosphate. ATP + Propanoate <=> ADP + Propanoyl phosphate (R01353, EC 2.7.2.1). Catalysed by acetate kinase: IAS62_006330 (89993098).
- beta-Alanine <=> 3-Oxopropanoate. beta-Alanine + 2-Oxoglutarate <=> 3-Oxopropanoate + L-Glutamate (R00908, EC 2.6.1.19). Catalysed by 4-aminobutyrate aminotransferase: IAS62_001065 (89987840); 4-aminobutyrate aminotransferase / (S)-3-amino-2-methylpropionate transaminase: IAS62_000465 (89987241), IAS62_004543 (89991315).
- Acetyl-CoA => Malonyl-CoA. ATP + Acetyl-CoA + HCO3- <=> ADP + Orthophosphate + Malonyl-CoA (R00742, EC 6.4.1.2). Catalysed by acetyl-CoA carboxylase / biotin carboxylase 1: IAS62_003946 (89990718).
- (S)-Methylmalonate semialdehyde => Propanoyl-CoA. (S)-Methylmalonate semialdehyde + CoA + NAD+ <=> Propanoyl-CoA + CO2 + NADH + H+ (R00935, EC 1.2.1.27). Catalysed by malonate-semialdehyde dehydrogenase (acetylating) / methylmalonate-semialdehyde dehydrogenase: IAS62_000466, IAS62_006004.
- Succinate <=> Succinyl-CoA. GTP + Succinate + CoA <=> GDP + Orthophosphate + Succinyl-CoA (R00432, EC 6.2.1.4). Catalysed by succinyl-CoA synthetase alpha subunit: IAS62_002777 (89989550); succinyl-CoA synthetase beta subunit: IAS62_001685 (89988459).
